Reactions with no subsystem in Chryseobacterium piscicola DSM 21068
Subsystem of EMBL GEMs Chryseobacterium piscicola DSM 21068, a genome-scale metabolic model of Chryseobacterium piscicola DSM 21068. It holds 11 reactions and 7 genes.

reaction | equation | compartment | EC | gene rule | PMID
CPPPGOAN2_1: Oxygen Independent coproporphyrinogen-III oxidase | 2 S-Adenosyl-L-methionine + Coproporphyrinogen III + 2 NADPH + 2 Ferredoxin (oxidized form 4:2) → 2 CO2 + 2 5'-Deoxyadenosine + 2 H+ + 2 L-Methionine + 2 NADP+ + Protoporphyrinogen IX + 2 Ferredoxin (reduced form 4:2) | cytosol | - | WP_076452786.1 | -
Growth: Biomass reaction | 0.000215957 10-Formyltetrahydrofolate + 0.497466 L-Alanine + 0.000215957 S-Adenosyl-L-methionine + 0.286451 L-Arginine + 0.233442 L-Asparagine + 0.233442 L-Aspartate + 52.4155 ATP + 0.00504062 Calcium + 0.00504062 Chloride + 0.000557809 CoA + 9.68419e-05 Co2+ + 0.129292 CTP + 0.000686609 Cu2+ + 0.0886878 L-Cysteine + 0.0253397 DATP + 0.0261638 DCTP + 0.0261638 DGTP + 0.0253397 DTTP + 0.000215957 FAD + 0.00650293 Fe2+ + 0.00756142 Fe3+ + 0.254849 L-Glutamine + 0.254849 L-Glutamate + 0.59329 Glycine + 0.208303 GTP + 47.0666 H2O + 0.0917461 L-Histidine + 0.281354 L-Isoleucine + 0.189029 Potassium + 0.436303 L-Leucine + 0.332324 L-Lysine + 0.148832 L-Methionine + 0.00840103 Magnesium + 0.000215957 5,10-Methylenetetrahydrofolate + 0.000669178 Mn2+ + 9.68419e-05 Menaquinol 8 + 0.00177318 NAD+ + 0.000432883 NADP+ + 0.179414 L-Phenylalanine + 0.214074 L-Proline + 0.000215957 Pyridoxal 5'-phosphate + 0.000215957 Riboflavin + 0.208977 L-Serine + 0.004201 Sulfate + 0.000215957 5,6,7,8-Tetrahydrofolate + 0.000215957 Thiamine diphosphate + 0.245675 L-Threonine + 0.0550478 L-Tryptophan + 0.133541 L-Tyrosine + 0.0968419 Undecaprenyl-diphospho-N-acetylmuramoyl-(N-acetylglucosamine)-L-ala-D-glu-meso-2,6-diaminopimeloyl-D-ala-D-ala + 0.139553 UTP + 0.409798 L-Valine + 0.000330231 Zinc → 52.2462 ADP + 52.2462 H+ + 52.242 Phosphate + 0.749462 Diphosphate | cytosol | - | - | -
CYSTS_2: Cystathionine b synthase | L-Homocysteine + L-Serine → H2O + L Cystathionine | cytosol | - | - | -
CYSTGL_1: Cystathionine g lyase | H2O + L Cystathionine → 2-Oxobutanoate + L-Cysteine + Ammonium | cytosol | - | WP_076450274.1 | -
ECOAH5_2: 3 hydroxyacyl CoA dehydratase  3 hydroxydodecanoyl CoA | (S)-3-Hydroxydodecanoyl-CoA ⇌ H2O + Trans Dodec 2 enoyl CoA | cytosol | - | - | -
HACD1_2: 3 hydroxyacyl CoA dehydrogenase  acetoacetyl CoA | Acetoacetyl-CoA + H+ + NADH ⇌ NAD+ + S 3 Hydroxybutyryl CoA | cytosol | - | WP_076451201.1 or WP_076451985.1 | -
ECOAH1_2: 3 hydroxyacyl CoA dehydratase  3 hydroxybutanoyl CoA | S 3 Hydroxybutyryl CoA ⇌ Crotonoyl-CoA + H2O | cytosol | - | - | -
HMGCOASi: Hydroxymethylglutaryl CoA synthase (ir) | Acetoacetyl-CoA + Acetyl-CoA + H2O → CoA + H+ + Hydroxymethylglutaryl CoA | cytosol | 2.3.3.10 | - | -
HMGCOARi: Hydroxymethylglutaryl CoA reductase (ir) | 2 H+ + 2 NADPH + Hydroxymethylglutaryl CoA → CoA + 2 NADP+ + R Mevalonate | cytosol | 1.1.1.34 | WP_076451489.1 | -
PGK_1: Phosphoglycerate kinase | 3-Phospho-D-glyceroyl phosphate + ADP ⇌ 3-Phospho-D-glycerate + ATP | cytosol | - | WP_076448881.1 | -
PGM_1: Phosphoglycerate mutase | 3-Phospho-D-glycerate ⇌ D-Glycerate 2-phosphate | cytosol | 5.4.2.12 | WP_076451358.1 | -